Gluconeogenesis in Natronobacterium haloterrestre

Class: Carbohydrate biosynthesis. Proteins placed by automatic annotation (unreviewed entries).

Member: pyruvate, water dikinase (EC 2.7.9.2). Genes: SAMN05444422_101504 (A0A1I1DIK9)
  pyruvate + ATP + H2O = phosphoenolpyruvate + AMP + phosphate + 2 H(+) [RHEA:11364]
Member: glucose-6-phosphate isomerase (EC 5.3.1.9). Genes: pgi (SAMN05444422_101385, A0A1I1D8F2)
  alpha-D-glucose 6-phosphate = beta-D-fructose 6-phosphate [RHEA:11816]
Member: triose-phosphate isomerase (EC 5.3.1.1). Genes: tpiA (SAMN05444422_107197, A0A1I1IQX2)
  D-glyceraldehyde 3-phosphate = dihydroxyacetone phosphate [RHEA:18585]
Member: phosphoenolpyruvate carboxykinase (ATP) (EC 4.1.1.49). Genes: SAMN05444422_10752 (A0A1I1IC84)
  oxaloacetate + ATP = phosphoenolpyruvate + ADP + CO2 [RHEA:18617]
